A6IP03
Organism: Rattus norvegicus (translated from human by orthology)
Identifier: A6IP03

Regulation collected from pathway and interaction resources:
1. Dyrk1a activates A6IP03 [HPRD, HPRD-phos, PhosphoPoint, PhosphoSite, REACH, RLIMS-P, SIGNOR, Sparser, Wang, iPTMnet, phosphoELM; PMID 16512921, 20068231, 17081983, 18468476, 26192590]
2. Cdk2 activates A6IP03 [BEL-Large-Corpus, HPRD, PhosphoSite, SIGNOR, iPTMnet, phosphoELM; PMID 12105215, 17081983, 30115685, 15212693]
3. Dyrk1b acts on A6IP03 [HPRD, PhosphoSite, iPTMnet, phosphoELM; PMID 16512921, 17081983, 19796173]
4. A0A0G2JWS4 activates A6IP03 [HPRD, Lit-BM-17, Wang; PMID 12105215]
5. Atr acts on A6IP03 [SPIKE; PMID 17478428]
6. Mapk8 activates A6IP03 [NetworKIN, Wang; PMID 17570479]
7. Melk acts on A6IP03 [HPRD, PhosphoPoint; PMID 16216881]
8. Signalling regulators without a cited paper, each activates A6IP03: A0A8I6A6S0 [PhosphoNetworks, Wang]; Prkcz, Wee1 [Wang]
9. Signalling regulators without a cited paper, each acts on A6IP03: A6J4J4 [SPIKE]
10. Foxp3 regulates transcription of A6IP03 [HTRIdb; PMID 20554955]
11. Sf1 induces transcription of A6IP03 [TRRUST; PMID 16376933]
12. Binding partners, no direction known: A0A8I6A8Y6 [BioGRID, HINT; PMID 32152280, 21981285, 29360106, 29361316, 30315277, 30975767, 32494006, 33243851, 33509932, 34301950, 34822310, 35271311, 36797247, 37165190, 38196034, 38484052, 38658629, 38778104]; A0A8I6A9Y1 [HINT, SPIKE; PMID 27720643, 35780835, 16713569]; A6KSQ2 [HINT, IntAct; PMID 30567737, 32494006, 34822310, 35271311, 36797247, 38196034]; Myc [SPIKE; PMID 20936779]; Rbm17 [DIP, HINT, IntAct, LMPID, Lit-BM-17; PMID 17589525, 33961781, 35271311, 37219487, 22365833, 16376933]; Sf3a2 [HINT, SPIKE; PMID 29360106, 29361316, 30975767, 33243851, 34301950, 34822310, 35271311, 37165190, 38196034, 38778104, 17332742]; Sf3b3 [HINT, HPRD; PMID 21981285, 27720643, 28781166, 29360106, 29361316, 29491137, 29656923, 30315277, 30975767, 32494006, 33243851, 33509932, 34301950, 34822310, 35271311, 36797247, 37165190, 38196034, 38484052, 38658629, 38778104, 10490618, 11406595, 12234937]; Sf3b6 [BioGRID, DIP, HINT, IntAct, Lit-BM-17; PMID 11500380, 16432215, 21062891, 27720643, 29360106, 29361316, 30315277, 32494006, 33243851, 33509932, 34822310, 35271311, 38484052, 38658629, 38778104, 12234937, 22365833]; Smad1 [HPRD, SPIKE; PMID 15231748]; Smad5 [HPRD, SPIKE; PMID 15231748]; Smad9 [HPRD, SPIKE; PMID 15231748]; Smndc1 [HINT, IntAct, SPIKE; PMID 17353931, 33961781, 35271311, 17145710]; Snip1 [HINT, HPRD, Lit-BM-17, SPIKE; PMID 29360106, 33243851, 33509932, 15231748, 22365833]; Snrnp40 [HINT, SPIKE; PMID 17353931, 35271311, 17145710]; Snrpn [HINT, IntAct, SPIKE; PMID 17353931, 33961781, 17145710]; Wbp4 [DOMINO, SPIKE; PMID 16055720]; Wwox [DOMINO, SPIKE; PMID 16055720]